Organism: Punica granatum
Source: MapMan bin assignment (PLAZA 5.0)

Large subunit epsilon (1):
PGR031G1573

Large subunit beta (1):
PGR031G3817

Medium subunit mu (1):
PGR042G0297

Small subunit sigma (2):
PGR102G1239, PGR142G0605

MapMan bin: Vesicle trafficking > post-Golgi trafficking > clathrin coated vesicle (CCV) machinery > AP-4 vacuole cargo adaptor complex
Identifier: 22.3.1.5
Parent bin: Vesicle trafficking > post-Golgi trafficking > clathrin coated vesicle (CCV) machinery
Child terms with annotated genes: Vesicle trafficking > post-Golgi trafficking > clathrin coated vesicle (CCV) machinery > AP-4 vacuole cargo adaptor complex > large subunit epsilon (AP4E) (1); Vesicle trafficking > post-Golgi trafficking > clathrin coated vesicle (CCV) machinery > AP-4 vacuole cargo adaptor complex > large subunit beta (AP4B) (1); Vesicle trafficking > post-Golgi trafficking > clathrin coated vesicle (CCV) machinery > AP-4 vacuole cargo adaptor complex > medium subunit mu (AP4M) (1); Vesicle trafficking > post-Golgi trafficking > clathrin coated vesicle (CCV) machinery > AP-4 vacuole cargo adaptor complex > small subunit sigma (AP4S) (2)
